Urate degradation in Cannabis sativa

Class: Purine metabolism. Proteins placed by automatic annotation (unreviewed entries).

Sub-pathway: (S)-allantoin from urate
Step 1 of 3: factor independent urate hydroxylase (EC 1.7.3.3). Genes: G4B88_014046 (A0A7J6I1V4), evm.TU.02.1661 (A0A803NUI6)
  urate + O2 + H2O = 5-hydroxyisourate + H2O2 [RHEA:21368]
